N-acetylneuraminate degradation in Staphylococcus intermedius NCTC 11048

Class: Amino-sugar metabolism. Proteins placed by automatic annotation (unreviewed entries).

Sub-pathway: D-fructose 6-phosphate from N-acetylneuraminate
Step 1 of 5: N-acetylneuraminate lyase (EC 4.1.3.3). Genes: nanA_1 (NCTC11048_00972, A0A380G6L3)
  aceneuramate = aldehydo-N-acetyl-D-mannosamine + pyruvate [RHEA:23296]
Step 3 of 5: N-acylglucosamine-6-phosphate 2-epimerase (EC 5.1.3.9). Genes: nanE (NCTC11048_02827, A0A380GAG5)
  an N-acyl-D-glucosamine 6-phosphate = an N-acyl-D-mannosamine 6-phosphate [RHEA:23932]
Step 5 of 5: glucosamine-6-phosphate deaminase (EC 3.5.99.6). Genes: nagB (NCTC11048_02826, A0A380GCP9)
  alpha-D-glucosamine 6-phosphate + H2O = beta-D-fructose 6-phosphate + NH4(+) [RHEA:12172]
